EMBL GEMs Pseudomonas hussainii JCM 19513: Amino acids and related molecules
Organism: Pseudomonas hussainii JCM 19513
4 reactions and 4 genes.
The model file names no subsystems; reactions are grouped by the subsystem or pathway that their identifiers have in BiGG, VMH, KEGG or MetaCyc, so a group may be only a fragment of its pathway.

- (R)-2,3-Dihydroxy-3-methylpentanoate -> H2O + R 2 Oxo 3 methylpentanoate in the cytosol. Dihydroxy acid dehydratase  2 3 dihydroxy 3 methylpentanoate, no gene assigned.
- H2O + L-Isoleucine + Nicotinamide adenine dinucleotide <-> H+ + Nicotinamide adenine dinucleotide - reduced + Ammonium + R 2 Oxo 3 methylpentanoate in the cytosol. Isoleucine dehydrogenase (EC 1.4.1.20, 1.4.1.9), encoded by WP_074869212.1.
- L-Glutamine + 5-[(5-phospho-1-deoxyribulos-1-ylamino)methylideneamino]-1-(5-phosphoribosyl)imidazole-4-carboxamide -> 5-Amino-1-(5-Phospho-D-ribosyl)imidazole-4-carboxamide + D-erythro-1-(Imidazol-4-yl)glycerol 3-phosphate + L-Glutamate + 2 H+ in the cytosol. Imidazole glycerol 3 phosphate synthase (EC 2.4.2.-, 4.1.3.-, 4.3.2.), encoded by WP_074868466.1.
- L-Glutamate + 3-(Imidazol-4-yl)-2-oxopropyl phosphate -> 2-Oxoglutarate + H+ + L-Histidinol phosphate in the cytosol. Histidinol phosphate transaminase (EC 2.6.1.9), encoded by WP_074868464.1 or WP_074869641.1.